# Protein homeostasis > autophagy > phagophore expansion > ATG8/12-activating E1 protein (ATG7)

Organism: Selaginella moellendorffii
Source: MapMan bin assignment (PLAZA 5.0)

Genes assigned to this bin (1):
- SMO367G0884

Identifier: 19.3.3.2
Parent bin: Protein homeostasis > autophagy > phagophore expansion
